Osteoclast differentiation - Cavia porcellus (domestic guinea pig)
KEGG pathway cpoc04380
Organism: Cavia porcellus (domestic guinea pig) (Eukaryotes > Animals > Mammals > Rodents)
Genes are placed on KEGG's reference pathway by orthology. The organism may not use every step.
Class: Organismal Systems > Development and regeneration

Interactions and regulation (reference wiring, genes placed by orthology)
  Key: -> activation, -| inhibition, => induced expression, =| repressed expression, --- binding, -+- dissociation, ..> indirect effect, -/- lost interaction, ... state change.
  Csf1 -> Csf1r
  Csf1r -> Grb2; Pik3r1 group (Pik3r1, Pik3r2, Pik3r3, Pik3cd, Pik3cb, Pik3ca) (indirect effect)
  Grb2 -> Mapk1/Mapk3 (indirect effect)
  Pik3r1 group -> Akt1/Akt2/Akt3 (indirect effect)
  Ifng -> Ifngr1/Ifngr2
  Ifngr1/Ifngr2 -> Stat1 (indirect effect)
  Stat1 -| Traf6/Traf2 (indirect effect)
  Traf6/Traf2 -> the complex of Map3k7 + Tab1/Tab2
  Traf6/Traf2 --- Lck/Fyn; Gab2
  Traf6/Traf2 -> Rac1; Map3k14 (indirect effect)
  Lck/Fyn -> Pik3r1 group (indirect effect)
  Map3k14 -> Chuk (phosphorylation)
  Chuk -> Relb/Nfkb2 (phosphorylation)
  Relb/Nfkb2 => Nfatc1; Ifnb1/100733284 [IFNB]/100734449 [IFNB]
  Gab2 --- Plcg2
  Rac1 -> Nox1 group (Nox1, Ncf2, Ncf1, Ncf4, 100732048 [CYBA])
  Il1a/Il1b -> Il1r1
  Il1r1 -> Traf6/Traf2 (indirect effect)
  Cyld -| Traf6/Traf2
  Cyld --- Sqstm1
  Sqstm1 --- Traf6/Traf2
  Tnf -> Tnfrsf1a
  Tnfrsf1a -> Traf6/Traf2
  Tgfb1/Tgfb2 -> Tgfbr1/Tgfbr2
  Tnfrsf11b -| Tnfsf11
  Tnfsf11 -> Tnfrsf11a
  Tnfrsf11a -> Traf6/Traf2
  Tnfrsf11a -> Btk/Tec (indirect effect)
  Tnfrsf11a -> Fcgr2a group (Fcgr2a, Fcgr2b, 100721479 [FCGR1A], 100722313 [FCGR1A], 100722862 [FCGR1A], 100723692 [FCGR1A], 101788791 [FCGR3]); Tyrobp (phosphorylation, indirect effect)
  Btk/Tec -> Plcg2 (phosphorylation)
  Btk/Tec --- Blnk/Lcp2
  Blnk/Lcp2 --- Plcg2
  Fhl2 -| Traf6/Traf2
  Map3k7 -> Map2k1; Map2k6; Map2k7 (phosphorylation, indirect effect)
  Map3k7 -> Ikbkb (phosphorylation)
  Ikbkb phosphorylates Nfkbia
  Nfkbia -+- Nfkb1/Rela
  Nfkb1/Rela => Nfatc1; Ifnb1/100733284 [IFNB]/100734449 [IFNB]
  Map2k6 -> Mapk14/Mapk11/Mapk13 (phosphorylation)
  Mapk14/Mapk11/Mapk13 -> Fos group (Fos, Fosl1, Fosl2, Fosb, Jun, Jund, Junb) (phosphorylation)
  Fos group => Nfatc1; Ifnb1/100733284 [IFNB]/100734449 [IFNB]; Ctsk; Acp5; Calcr; Itgb3
  Map2k7 -> Mapk9/Mapk10/Mapk8 (phosphorylation)
  Mapk9/Mapk10/Mapk8 -> Fos group (phosphorylation)
  the complex of 100725991 [LILR] + Fcgr2a group --- Syk
  Syk -> Blnk/Lcp2 (phosphorylation)
  the complex of Trem2/Sirpa/100719352 [SIRPA_B1_G] + Tyrobp --- Syk
  Hydrogen peroxide -> Mapk14/Mapk11/Mapk13; Mapk9/Mapk10/Mapk8 (indirect effect)
  Ppp3cb group (Ppp3cb, Ppp3cc, Ppp3ca, Ppp3r1, Ppp3r2) -> Nfatc1 (dephosphorylation)
  Nfatc1 => Ctsk; Acp5; Calcr; Itgb3
  Ifnb1/100733284 [IFNB]/100734449 [IFNB] -> Ifnar1/Ifnar2
  Ifnar1/Ifnar2 --- Jak1/Tyk2
  Jak1/Tyk2 -> Stat1/Stat2 (phosphorylation)
  Stat1/Stat2 --- Irf9
  Irf9 -| Fos (indirect effect)
  Socs1/Socs3 --- Jak1/Tyk2
  Camk4 -> Creb1 (phosphorylation)
  Creb1 => Ctsk; Acp5; Calcr; Itgb3; Fos
  Pparg => Fos

Genes
  Pik3cd (100720622): phosphatidylinositol 4,5-bisphosphate 3-kinase catalytic subunit delta isoform isoform X1 [K00922; EC 2.7.1.153]
  Pik3cb (100727986): phosphatidylinositol 4,5-bisphosphate 3-kinase catalytic subunit beta isoform [K00922; EC 2.7.1.153]
  Pik3ca (100735084): LOW QUALITY PROTEIN: phosphatidylinositol 4,5-bisphosphate 3-kinase catalytic subunit alpha isoform [K00922; EC 2.7.1.153]
  Ctsk (100718267): cathepsin K isoform X2 [K01371; EC 3.4.22.38]
  Nfkb1 (100730075): nuclear factor NF-kappa-B p105 subunit isoform X1 [K02580]
  Pik3r1 (100730242): LOW QUALITY PROTEIN: phosphatidylinositol 3-kinase regulatory subunit alpha [K02649]
  Pik3r2 (100734044): phosphatidylinositol 3-kinase regulatory subunit beta [K02649]
  Pik3r3 (100734206): phosphatidylinositol 3-kinase regulatory subunit gamma isoform X1 [K02649]
  Tnf (100135630): tumor necrosis factor [K03156]
  Tnfrsf1a (100713890): tumor necrosis factor receptor superfamily member 1A isoform X3 [K03158]
  Traf2 (100733145): TNF receptor-associated factor 2 isoform X2 [K03173; EC 2.3.2.27]
  Traf6 (100724447): TNF receptor-associated factor 6 [K03175; EC 2.3.2.27]
  Ppp3cb (100725315): serine/threonine-protein phosphatase 2B catalytic subunit beta isoform isoform X1 [K04348; EC 3.1.3.16]
  Ppp3cc (100727741): serine/threonine-protein phosphatase 2B catalytic subunit gamma isoform isoform X1 [K04348; EC 3.1.3.16]
  Ppp3ca (100728974): serine/threonine-protein phosphatase 2B catalytic subunit alpha isoform [K04348; EC 3.1.3.16]
  Grb2 (100715453): growth factor receptor-bound protein 2 [K04364]
  Map2k1 (100712888): dual specificity mitogen-activated protein kinase kinase 1 isoform X2 [K04368; EC 2.7.12.2]
  Mapk1 (100715180): mitogen-activated protein kinase 1 [K04371; EC 2.7.11.24]
  Mapk3 (100725692): mitogen-activated protein kinase 3 [K04371; EC 2.7.11.24]
  Fos (100713572): proto-oncogene c-Fos [K04379]
  Il1a (100135555): interleukin-1 alpha [K04383]
  Il1r1 (100724206): interleukin-1 receptor type 1 [K04386]
  Tgfbr2 (100718284): TGF-beta receptor type-2 isoform X3 [K04388; EC 2.7.11.30]
  Rac1 (100727219): ras-related C3 botulinum toxin substrate 1 isoform X2 [K04392]
  Tab1 (100735373): TGF-beta-activated kinase 1 and MAP3K7-binding protein 1 [K04403]
  Tab2 (100717911): TGF-beta-activated kinase 1 and MAP3K7-binding protein 2 [K04404]
  Map3k7 (100718100): mitogen-activated protein kinase kinase kinase 7 isoform X1 [K04427; EC 2.7.11.25]
  Map2k7 (100731057): dual specificity mitogen-activated protein kinase kinase 7 isoform X2 [K04431; EC 2.7.12.2]
  Map2k6 (100731419): dual specificity mitogen-activated protein kinase kinase 6 isoform X1 [K04433; EC 2.7.12.2]
  Mapk9 (100714249): mitogen-activated protein kinase 9 isoform X2 [K04440; EC 2.7.11.24]
  Mapk10 (100718766): mitogen-activated protein kinase 10 [K04440; EC 2.7.11.24]
  Mapk8 (100722333): mitogen-activated protein kinase 8 isoform X2 [K04440; EC 2.7.11.24]
  Mapk14 (100723285): mitogen-activated protein kinase 14 isoform X2 [K04441; EC 2.7.11.24]
  Mapk11 (100724974): mitogen-activated protein kinase 11 isoform X1 [K04441; EC 2.7.11.24]
  Mapk13 (100729280): mitogen-activated protein kinase 13 [K04441; EC 2.7.11.24]
  Nfatc1 (100730044): nuclear factor of activated T-cells, cytoplasmic 1 isoform X4 [K04446]
  Jun (100728775): LOW QUALITY PROTEIN: transcription factor AP-1 [K04448]
  Jund (100734608): transcription factor jun-D [K04449]
  Akt1 (100714724): RAC-alpha serine/threonine-protein kinase [K04456; EC 2.7.11.1]
  Akt2 (100719925): RAC-beta serine/threonine-protein kinase [K04456; EC 2.7.11.1]
  Akt3 (100724315): LOW QUALITY PROTEIN: RAC-gamma serine/threonine-protein kinase [K04456; EC 2.7.11.1]
  Map3k14 (100719582): mitogen-activated protein kinase kinase kinase 14 [K04466; EC 2.7.11.25]
  Chuk (100726357): inhibitor of nuclear factor kappa-B kinase subunit alpha isoform X1 [K04467; EC 2.7.11.10]
  Nfkb2 (100715820): LOW QUALITY PROTEIN: nuclear factor NF-kappa-B p100 subunit [K04469]
  Fosl1 (100734428): fos-related antigen 1 [K04502]
  Il1b (100135556): interleukin-1 beta [K04519]
  Calcr (100135491): calcitonin receptor [K04576]
  Tgfbr1 (100715237): TGF-beta receptor type-1 isoform X1 [K04674; EC 2.7.11.30]
  Ifng (100379568): interferon gamma precursor [K04687]
  Irf9 (100714136): interferon regulatory factor 9 isoform X1 [K04693]
  Socs1 (100728652): suppressor of cytokine signaling 1 [K04694]
  Socs3 (100725088): suppressor of cytokine signaling 3 [K04696]
  Nfkbia (100723189): NF-kappa-B inhibitor alpha [K04734]
  Rela (100724366): transcription factor p65 isoform X1 [K04735]
  Itpr1 (100713023): inositol 1,4,5-trisphosphate receptor type 1 isoform X1 [K04958]
  Itpr2 (100717278): LOW QUALITY PROTEIN: inositol 1,4,5-trisphosphate receptor type 2 [K04959]
  Itpr3 (100729184): inositol 1,4,5-trisphosphate receptor type 3 isoform X2 [K04960]
  Csf1r (100726053): macrophage colony-stimulating factor 1 receptor [K05090; EC 2.7.10.1]
  Ifnar1 (100715784): interferon alpha/beta receptor 1 isoform X1 [K05130]
  Ifnar2 (100716349): interferon alpha/beta receptor 2 isoform X2 [K05131]
  Ifngr1 (100724091): interferon gamma receptor 1 [K05132]
  Ifngr2 (100714935): interferon gamma receptor 2 [K05133]
  Tnfrsf11a (100724119): tumor necrosis factor receptor superfamily member 11A [K05147]
  Tnfrsf11b (100715850): tumor necrosis factor receptor superfamily member 11B [K05148]
  100733284: interferon beta [K05415]
  100734449: interferon beta [K05415]
  Ifnb1 (111757491): interferon beta [K05415]
  Csf1 (100732898): macrophage colony-stimulating factor 1 isoform X1 [K05453]
  Tnfsf11 (100713226): tumor necrosis factor ligand superfamily member 11 [K05473]
  Fyn (100728124): tyrosine-protein kinase Fyn isoform X1 [K05703; EC 2.7.10.2]
  Atp2a2 (100174978): sarcoplasmic/endoplasmic reticulum calcium ATPase 2 [K05853; EC 7.2.2.10]
  Atp2a3 (100174979): sarcoplasmic/endoplasmic reticulum calcium ATPase 3 [K05853; EC 7.2.2.10]
  Atp2a1 (100726234): sarcoplasmic/endoplasmic reticulum calcium ATPase 1 isoform X1 [K05853; EC 7.2.2.10]
  Syk (100716985): tyrosine-protein kinase SYK isoform X1 [K05855; EC 2.7.10.2]
  Lck (100728811): tyrosine-protein kinase Lck [K05856; EC 2.7.10.2]
  Plcg2 (100726796): 1-phosphatidylinositol 4,5-bisphosphate phosphodiesterase gamma-2 isoform X2 [K05859; EC 3.1.4.11]
  Camk4 (100723881): LOW QUALITY PROTEIN: calcium/calmodulin-dependent protein kinase type IV [K05869; EC 2.7.11.17]
  Creb1 (100727326): cyclic AMP-responsive element-binding protein 1 isoform X2 [K05870]
  Ppp3r1 (100721882): calcineurin subunit B type 1 [K06268]
  Ppp3r2 (106027879): calcineurin subunit B type 2 [K06268]
  101788791: low affinity immunoglobulin gamma Fc region receptor IV isoform X1 [K06463]
  Fcgr2a (101787193): low affinity immunoglobulin gamma Fc region receptor II-a isoform X2 [K06472]
  Itgb3 (100731365): LOW QUALITY PROTEIN: integrin beta-3 [K06493]
  100721479: high affinity immunoglobulin gamma Fc receptor I-like [K06498]
  100722313: high affinity immunoglobulin gamma Fc receptor I-like [K06498]
  100722862: high affinity immunoglobulin gamma Fc receptor I-like [K06498]
  100723692: putative high affinity immunoglobulin gamma Fc receptor IC [K06498]
  100725991: leukocyte immunoglobulin-like receptor subfamily A member 5 [K06512]
  100719352: signal-regulatory protein alpha/beta1/gamma [K06551]
  Sirpa (100719630): signal-regulatory protein alpha/beta1/gamma [K06551]
  Ikbkb (100724538): inhibitor of nuclear factor kappa-B kinase subunit beta isoform X1 [K07209; EC 2.7.11.10]
  Ikbkg (100722308): NF-kappa-B essential modulator isoform X1 [K07210]
  Lcp2 (100718602): lymphocyte cytosolic protein 2 [K07361]
  Tec (100722731): tyrosine-protein kinase Tec [K07364; EC 2.7.10.2]
  Btk (100714123): tyrosine-protein kinase BTK [K07370; EC 2.7.10.2]
  Blnk (100712978): B-cell linker protein [K07371]
  Tyrobp (100726186): TYRO protein tyrosine kinase binding protein [K07992]
  Nox1 (100735465): NADPH oxidase 1 isoform X2 [K08008]
  100732048: cytochrome b-245 light chain isoform X1 [K08009]
  Ncf2 (100733153): neutrophil cytosol factor 2 [K08010]
  Ncf1 (100726055): neutrophil cytosol factor 1 isoform X1 [K08011]
  Ncf4 (100729267): neutrophil cytosol factor 4 [K08012]
  Gab2 (100732375): GRB2-associated-binding protein 2 [K08091]
  Pparg (100729138): peroxisome proliferator-activated receptor gamma isoform X1 [K08530]
  Cyld (100732328): ubiquitin carboxyl-terminal hydrolase CYLD isoform X1 [K08601; EC 3.4.19.12]
  Junb (100716068): transcription factor jun-B [K09028]
  Fosb (100734694): LOW QUALITY PROTEIN: protein fosB [K09029]
  Fosl2 (100727322): fos-related antigen 2 [K09030]
  Relb (100719391): transcription factor RelB [K09253]
  Spi1 (100727094): LOW QUALITY PROTEIN: transcription factor PU.1 [K09438]
  Mitf (100732590): microphthalmia-associated transcription factor isoform X2 [K09455]
  Jak1 (100726895): tyrosine-protein kinase JAK1 isoform X1 [K11217; EC 2.7.10.2]
  Tyk2 (100715734): non-receptor tyrosine-protein kinase TYK2 isoform X1 [K11219; EC 2.7.10.2]
  Stat1 (100724708): LOW QUALITY PROTEIN: signal transducer and activator of transcription 1-alpha/beta [K11220]
  Stat2 (100719719): signal transducer and activator of transcription 2 isoform X1 [K11221]
  Fcgr2b (100192391): low affinity immunoglobulin gamma Fc region receptor II precursor [K12560]
  Tgfb1 (100135628): transforming growth factor beta-1 precursor [K13375]
  Tgfb2 (100720726): transforming growth factor beta-2 isoform X3 [K13376]
  Trem2 (100720722): triggering receptor expressed on myeloid cells 2 [K14378]
  Acp5 (100722577): tartrate-resistant acid phosphatase type 5 [K14379; EC 3.1.3.2]
  Fhl2 (100732487): four and a half LIM domains protein 2 [K14380]
  Sqstm1 (100725155): LOW QUALITY PROTEIN: sequestosome-1 [K14381]
  Nfatc2 (100722868): nuclear factor of activated T-cells, cytoplasmic 2 [K17332]
  Tmem64 (100715004): transmembrane protein 64 [K26770]
